Organism: Durio zibethinus
Source: MapMan bin assignment (PLAZA 5.0)

Genes assigned to this bin (9):
Duzib052G0379, Duzib068G0151, Duzib116G0587, Duzib132G0196, Duzib150G0195, Duzib168G0289, Duzib170G0687, Duzib205G1970, Duzib248G1151

MapMan bin: Phytohormone action > abscisic acid > conjugation and degradation > abscisic acid hydroxylase
Identifier: 11.1.3.2
Parent bin: Phytohormone action > abscisic acid > conjugation and degradation
